Organism: Chondrus crispus
Source: MapMan bin assignment (Mercator4 X4, Ensembl Plants 39)

Component (1):
CHC_T00009249001

Phosphorylation (1):
- CHC_T00001180001 (hypothetical protein)

Component (1):
CHC_T00009562001

Component (1):
CHC_T00008676001

MapMan bin: Protein biosynthesis > translation initiation > pre-initiation complex (PIC) > eIF2 Met-tRNA binding factor complex
Identifier: 17.3.1.3
Parent bin: Protein biosynthesis > translation initiation > pre-initiation complex (PIC)
Child terms with annotated genes: Protein biosynthesis > translation initiation > pre-initiation complex (PIC) > eIF2 Met-tRNA binding factor complex > eIF2-alpha component (1); Protein biosynthesis > translation initiation > pre-initiation complex (PIC) > eIF2 Met-tRNA binding factor complex > phosphorylation of eIF2-alpha (1); Protein biosynthesis > translation initiation > pre-initiation complex (PIC) > eIF2 Met-tRNA binding factor complex > eIF2-beta component (1); Protein biosynthesis > translation initiation > pre-initiation complex (PIC) > eIF2 Met-tRNA binding factor complex > eIF2-gamma component (1)
